MapMan bin: Photosynthesis > photophosphorylation > photosystem II > photosynthetic acclimation > non-photochemical quenching (NPQ) > qE/qZ-type quenching > regulatory protein (DLDG1)
Species: Eragrostis curvula
Database: MapMan bin assignment (PLAZA 5.0)
Identifier: 1.1.1.5.3.1.5
Parent bin: Photosynthesis > photophosphorylation > photosystem II > photosynthetic acclimation > non-photochemical quenching (NPQ) > qE/qZ-type quenching

Genes assigned to this bin (1):
- EJB05_09773
